Organism: Brassica rapa FPsc
Source: Brapa_fpscCyc enzyme list, placed on PMN pathways by enzyme name (computationally predicted pathway/genome database)

Reactions in order:
1. S-adenosyl-L-methionine + gibberellin A20 => methyl gibberellin A20 + S-adenosyl-L-homocysteine (EC 2.1.1)
   enzyme: GA20 carboxyl methyltransferase, encoded by Brara.H01550, Brara.A01629
2. S-adenosyl-L-methionine + gibberellin A34 => methyl gibberellin A34 + S-adenosyl-L-homocysteine (EC 2.1.1)
   enzyme: GA4 carboxyl methyltransferase, encoded by Brara.C01259, Brara.H01550, Brara.A01629
3. S-adenosyl-L-methionine + gibberellin A9 => methyl gibberellin A9 + S-adenosyl-L-homocysteine (EC 2.1.1.275)
   enzyme: GA9 carboxyl methyltransferase, encoded by Brara.C01259, Brara.H01550, Brara.A01629
4. S-adenosyl-L-methionine + gibberellin A4 => methyl gibberellin A4 + S-adenosyl-L-homocysteine (EC 2.1.1.276)
   enzyme: GA4 carboxyl methyltransferase, encoded by Brara.C01259, Brara.H01550, Brara.A01629

Genes (3): Brara.H01550, Brara.A01629, Brara.C01259

This is the pathway gibberellin inactivation II (methylation)

Identifier: PWY-6477
Synonyms: gibberellin carboxymethylation; gibberellin methylation
Pathway class: Gibberellin Degradation; Gibberellin Inactivation; Metabolic Clusters
Linked pathways: gibberellin A9 -> gibberellin biosynthesis I (non C-3, non C-13 hydroxylation); gibberellin A34 -> gibberellin inactivation I (2β-hydroxylation); gibberellin A4 -> gibberellin biosynthesis I (non C-3, non C-13 hydroxylation); gibberellin A20 -> gibberellin biosynthesis III (early C-13 hydroxylation)
Evidence in the reference record: experimental
References: PMID 17220201

Summary (from the reference record of this pathway):
General Background At the time of this review, over 130 fully characterized gibberellins (starting with GA1 [PMID 5638147]) have been identified in more than a hundred vascular plant species, seven bacteria and seven fungi [PMID 11986764]. Of these gibberellins only a few have biological activity. Many of the GAs identified early in the history of the discovery of these hormones are the ones which possess the highest biological activity. These include GA1, GA3, GA4, GA5, GA6 and GA7. GA1 is the most active GA for stem elongation in Zea mays and Pisum sativum, while GA4 is the most active GA in Cucurbitaceae and in Arabidopsis thaliana. GA3 (gibberellic acid), on the other hand, has been identified in more than 40 plants and is the major GA in the fungus Gibberella fujikuroi. GA3 is used commercially to promote seed germination, stem elongation and fruit growth [PMID 12475622]. Gibberellins are diterpenes which, in higher plants, are synthesized in the plastids from glyceraldehyde-3-phosphate and pyruvate via the isopentenyl diphosphate (IPP). They all have either 19 or 20 carbon units grouped into either four or five ring systems (see C20 skeleton and C19 skeleton, respectively). Active gibberellins show many physiological effects, each depending on the type of gibberellin present as well as the species of plant. Some of the physiological processes stimulated by gibberellins are: i) stimulation of stem elongation by stimulating cell division and elongation, ii) stimulation of bolting/flowering in response to long days, iii) interruption of seed dormancy in plants requiring stratification or light to induce germination, iv) stimulation of enzyme production (α-amylases) in germinating cereal grains for mobilization of seed reserves, v) induction of maleness in dioecious flowers (sex expression), vi) parthenocarpic (seedless) fruit development, and vii) delay of senescence in leaves and citrus fruits. Given the important roles that GAs play in plant growth and development, several levels of regulation are used to carefully control the level and types of bioactive GAs present in various tissues. Direct chemical modifications to gibberellins including oxidation (see gibberellin inactivation I (2β-hydroxylation), ([PMID 12481092, 10200325], et al.)), epoxidation (see gibberellin inactivation III (epoxidation)) and methylation (this pathway) [PMID 17220201] may be used to reduce the levels of bioactive GAs. About This Pathway Gibberellin methylation is believed to inactivate bioactive GAs and to lead to their further catabolism [PMID 17220201]. The existence of this pathway is supported by the identification of two enzymes from Arabidopsis, GAMT1 and GAMT2, that can catalyze GA methylation in vitro [PMID 17220201]. Although no methylated forms of GA have been detected in Arabidopsis plants to date, over-expression of the enzymes reduced the levels of active GAs while a gamt1 gamt2 double mutant had elevated levels of bioactive GAs arguing that these enzymes do play a role in gibberellin metabolism in vivo. In addition, there is evidence for the existence of methylated GAs as these have been observed in at least one plant species, namely, the fern Lygodium circinatum [PMID 12226326]. Although gibberellins are produced by a number of fungi (for example, see gibberellin biosynthesis IV (Gibberella fujikuroi)) and bacteria, there is no evidence to date of GA methyl ester formation in these species, and it may be unlikely to occur in organisms where GA does not play a role as an endogenous signaling molecule that needs to be selectively inactivated [PMID 19560174]. Several lines of evidence suggest that GA methyl esters are not biologically active. Importantly, direct application of exogenous GA methyl esters are not nearly as effective at inducing GA-mediated biological responses as non-methylated GAs in several plant species including Arabidopsis thaliana [PMID 9701576]. In addition, the putative GA receptor in rice, GID1, does not bind to GA methyl esters significantly [PMID 16193045]. On the other hand, in some assays, methyl or dimethyl-GAs appear to cause biological responses [PMID 12226326]. It is possible that specific GA methyl esters will have different biological activities in different species. The role of GA methylation in various plant processes will also depend on the tissues and organs in which this process occurs. In Arabidopsis, expression of the two GA carboxymethyl transferases is largely limited to siliques during the later stages of development indicating that methylation of GAs might play a limited role in other GA-regulated processes that occur in other organs or in different developmental stages [PMID 17220201]. Additional studies on different plant species will reveal if expression during seed development is a generalized trend or if this expression pattern is limited to Arabidopsis thaliana. Several other plant hormones including jasmonic acid and salicylic acid may be reversibly methylated and later demethylated to be reactivated. There is no evidence to date that GA methyl esters can be cleaved by methylesterases, but, it is interesting to note that the GID1 receptor in rice is part of the superfamily that includes the methyl salicylate and methyl jasmonate methylesterases [PMID 17220201, 16193045].
